Organism: Methylobacter tundripaludum. Proteins placed by automatic annotation (unreviewed entries).

Sub-pathway: CDP-diacylglycerol from sn-glycerol 3-phosphate
Step 3 of 3: phosphatidate cytidylyltransferase (EC 2.7.7.41). Genes: B0F88_110117 (A0A2S6GW02)
  a 1,2-diacyl-sn-glycero-3-phosphate + CTP + H(+) = a CDP-1,2-diacyl-sn-glycerol + diphosphate [RHEA:16229]

Pathway: CDP-diacylglycerol biosynthesis (phospholipid metabolism) in Methylobacter tundripaludum.
